One subsystem of AGORA2 Providencia alcalifaciens Dmel2, a genome-scale metabolic model of Providencia alcalifaciens Dmel2, version 2.01: 41 reactions and 35 genes.
Reactions are grouped by the subsystem they have in other AGORA2 strains.

- Aldophosphamide + H+ + NADH <-> Alcophosphamide + NAD+ in the cytoplasm. alcophosphamide:NAD+ oxidoreductase, encoded by CO695_RS03085 or WP_006662100.1 or OO9_RS04915.
- H2O + NAD+ + o-Formylbenzoic acid <-> 2 H+ + NADH + Phthalate in the cytoplasm. 2-carboxybenzaldehyde dehydrogenase, encoded by CO695_RS11655 or asd or OO9_RS17235.
- H+ + 2,3,5-Trichloro-cis,cis-muconate <-> Hydrochloric Acid + 2,5-Dichloro-carboxymethylenebut-2-en-4-olide in the cytoplasm. 2-chloro-2,5-dihydro-5-oxofuran-2-acetate lyase, encoded by CO695_RS05585.
- 3-Chloro-cis,cis-muconate + H+ <-> Hydrochloric Acid + 4-Carboxymethylenebut-2-en-4-olide in the cytoplasm. 3-Chloro-cis,cis-muconate cycloisomerisation, encoded by CO695_RS05585.
- Hydrochloric Acid + trans-2-Chlorodienelactone <-> 2,5-Dichloro-cis,cis-muconate + H+ in the cytoplasm. 2,5-Dichloro-cis,cis-muconate synthase, encoded by CO695_RS05585.
- Dichloromethane + H2O <-> 2 Hydrochloric Acid + formaldehyde in the cytoplasm. Dichloromethane chloride-lyase (chloride-hydrolysing), encoded by WP_006662093.1 or OO9_RS10285 or WP_006661446.1 or OO9_RS14805 or CO695_RS05825 or OO9_RS03485.
- formaldehyde + Mycothiol + NAD+ <-> H+ + NADH + S-Formylmycothiol in the cytoplasm. formaldehyde:NAD+ oxidoreductase (mycothiol-formylating), encoded by OO9_RS17235 or asd or CO695_RS11655.
- Cyclohexylamine + H2O + O2 -> Cyclohexanone + Hydrogen peroxide + Ammonium in the cytoplasm. Cyclohexylamine:oxygen oxidoreductase (deaminating), encoded by WP_006661281.1 or OO9_RS02055.
- cis-3-Chloro-2-propene-1-ol + NAD+ <-> cis-3-Chloroallyl aldehyde + H+ + NADH in the cytoplasm. cis-3-Chloro-2-propene-1-ol:NAD+ oxidoreductase, encoded by WP_006662100.1 or OO9_RS04915 or CO695_RS03085.
- 5,6-Dihydro-5-fluorouracil + H2O <-> alpha-Fluoro-beta-ureidopropionic acid + H+ in the cytoplasm. 5,6-dihydro-5-fluorouracil amidohydrolase, encoded by OO9_RS16020.
- 5-Deoxy-5-fluorocytidine + H2O + H+ <-> 5-Deoxy-5-fluorouridine + Ammonium in the cytoplasm. 5-deoxy-5-fluorocytidine aminohydrolase, encoded by OO9_RS00780.
- H2O + N-Formimino-L-aspartate <-> N-Formyl-L-aspartate + Ammonium in the cytoplasm. N-Formimino-L-aspartate iminohydrolase, encoded by OO9_RS01755.
- 5-Fluorodeoxyuridine + ATP <-> 5-Fluorodeoxyuridine monophosphate + ADP in the cytoplasm. ATP:5-fluorodeoxyuridine 5-phosphotransferase, encoded by cysC.
- Fluoroacetaldehyde + L-threonine <-> 4-Fluoro-L-threonine + Acetaldehyde in the cytoplasm. fluoroacetaldehyde:L-threonine aldehydetransferase, encoded by argA.
- 2-Fluoro-cis,cis-muconate + H+ <-> 5-Fluoromuconolactone in the cytoplasm. 5-fluoromuconolactone lyase (decyclizing), encoded by CO695_RS05585.
- 5-Fluorouracil + H+ + 5-Phospho-alpha-D-ribose 1-diphosphate <-> 5-Fluorouridine monophosphate + Diphosphate in the cytoplasm. 5-fluorouridine monophosphate:diphosphate phospho-alpha-D-ribosyl-transferase, encoded by purF or OO9_RS02745.
- ATP + Guanidinoethyl methyl phosphate <-> ADP + H+ + N-Phosphoguanidinoethyl methyl phosphate in the cytoplasm. ATP:guanidinoethyyl-methyl-phosphate phosphotransferase, encoded by OO9_RS04330.
- 3-Hydroxybenzaldehyde + H2O + NADP+ <-> 3-Hydroxybenzoate + 2 H+ + NADPH in the cytoplasm. 3-hydroxybenzaldehyde:NADP+ oxidoreductase, encoded by epd.
- 4-Hydroxybenzoylformate + H+ <-> 4-Hydroxybenzaldehyde (iJN746) + CO2 in the cytoplasm. 4-Hydroxybenzoylformate carboxy-lyase, encoded by OO9_RS13755.
- Chloral Hydrate + H+ + NADH -> Trichloroethanol + H2O + NAD+ in the cytoplasm. Trichloroethanol:NAD+ Oxidoreductase (EC 1.1.1.1), encoded by CO695_RS03085 or WP_006662100.1 or OO9_RS04915. KEGG R07105.
- 2-Hydroxy-4-hydroxymethyl-benzaldehyde + H2O + NAD+ <-> 4-Hydroxymethylsalicylate + 2 H+ + NADH in the cytoplasm. 4-Hydroxymethylsalicylaldehyde: NAD+ Oxidoreductase, encoded by OO9_RS17235 or asd or CO695_RS11655.
- 1-Hydroxy-2-naphthaldehyde + H2O + NAD+ <-> 1-Hydroxy-2-naphthoate + 2 H+ + NADH in the cytoplasm. 1-Hydroxy-2-naphthaldehyde: NAD+ Oxidoreductase, encoded by OO9_RS17235 or CO695_RS11655 or asd.
- 6-Oxo-2-hydroxycyclohexane-1-carboxyl-CoA + H2O <-> 3-Hydroxypimelyl-CoA + H+ in the cytoplasm. 2-hydroxy-6-oxocyclohexane-1-carbonyl-CoA hydrolase (decyclizing), encoded by WP_006663542.1 or OO9_RS19295.
- 4-Hydroxy-5-phenyltetrahydro-1,3-oxazin-2-one + NAD+ <-> 5-Phenyl-1,3-oxazinane-2,4-dione + H+ + NADH in the cytoplasm. 4-hydroxy-5-phenyltetrahydro-1,3-oxazin-2-one:NAD+ oxidoreductase, encoded by OO9_RS04915 or WP_006662100.1 or CO695_RS03085.
- 3-Isopropylbut-3-enoyl-CoA + H2O <-> 3-Isopropylbut-3-enoic acid + CoA + 2 H+ in the cytoplasm. 3-Isopropylbut-3-enoyl-CoA thioesterase, encoded by WP_006663542.1 or OO9_RS19295.
- Isopenicillin N <-> Penicillin N in the cytoplasm. Isopenicillin N epimerase, encoded by WP_006661854.1.
- 2-Oxocyclohexane-1-carbonyl-CoA + H2O <-> 2 H+ + Pimeloyl-CoA in the cytoplasm. 2-Ketocyclohexane-1-carboxyl-CoA Hydrolase, encoded by OO9_RS19295 or WP_006663542.1.
- H2O + NADP+ + p-Formyltoluene <-> 2 H+ + NADPH + Toluate in the cytoplasm. p-Methylbenzaldehyde:NADP+ oxidoreductase, encoded by epd.
- ATP + Deoxy-5-methylcytidylate <-> 5-Methyldeoxycytidine diphosphate + ADP in the cytoplasm. ATP:5-methyldeoxycytidine-5-phosphate phosphotransferase, encoded by pyrH.
- H2O + 2-Hydroxy-3-methylbenzaldehyde + NAD+ <-> 3-Methylsalicylate + 2 H+ + NADH in the cytoplasm. 3-Methylsalicylaldehyde: NAD+ Oxidoreductase, encoded by OO9_RS17235 or asd or CO695_RS11655.
- 1-Naphthaldehyde + H2O + NAD+ <-> alpha-Naphthoic acid + 2 H+ + NADH in the cytoplasm. 1-Naphthaldehyde: NAD+ Oxidoreductase, encoded by OO9_RS17235 or CO695_RS11655 or asd.
- 2-Naphthaldehyde + H2O + NAD+ <-> beta-Naphthoic acid + 2 H+ + NADH in the cytoplasm. 2-Naphthaldehyde: NAD+ Oxidoreductase, encoded by CO695_RS11655 or asd or OO9_RS17235.
- H2O + Penicillin <-> H+ + Penicilloic acid in the cytoplasm. Penicillin hydrolase, encoded by OO9_RS16020.
- H2O + Pentanamide <-> Valeric Acid + Ammonium in the cytoplasm. Pentanamide amidohydrolase, encoded by WP_006661391.1.
- H2O + Penicillin G -> Benzylpenicilloic acid + H+ in the cytoplasm. Penicillin G Hydrolase, encoded by OO9_RS16020.
- H2O + Paraoxon <-> 4-nitrophenolate + Diethylphosphoric acid + H+ in the cytoplasm. Paraoxon Hydrolase, encoded by OO9_RS10890 or phnX.
- H2O + Parathion <-> 4-nitrophenolate + Diethylthiophosphoric acid + H+ in the cytoplasm. Parathion Hydrolase, encoded by phnX or OO9_RS10890.
- 2-Phenyl-1,3-propanediol monocarbamate + NAD+ <-> 3-Carbamoyl-2-phenylpropionaldehyde + H+ + NADH in the cytoplasm. 2-phenyl-1,3-propanediol monocarbamate:NAD+ oxidoreductase, encoded by WP_006662100.1 or OO9_RS04915 or CO695_RS03085.
- NAD+ + trans-3-Chloro-2-propene-1-ol <-> H+ + NADH + trans-3-Chloroallyl aldehyde in the cytoplasm. trans-3-Chloro-2-propene-1-ol:NAD+ oxidoreductase, encoded by OO9_RS04915 or WP_006662100.1 or CO695_RS03085.
- 6-Thioinosine 5-monophosphate + H2O + NAD+ <-> 6-Thioxanthine 5-monophosphate + H+ + NADH in the cytoplasm. 6-thioinosine 5-monophosphate:NAD+ oxidoreductase, encoded by guaB.
- ATP + Viomycin <-> ADP + H+ + O-Phosphoviomycin in the cytoplasm. ATP:viomycin O-phosphotransferase, encoded by OO9_RS18205 or WP_006663381.1.

Subsystem: Xenobiotics metabolism